# Glycerophospholipid metabolism - Erysipelothrix piscisicarius
KEGG pathway eri00564
Organism: Erysipelothrix piscisicarius (Prokaryotes > Bacteria > other Bacillota > Erysipelothrix)
Genes are placed on KEGG's reference pathway by orthology. The organism may not use every step.
Class: Metabolism > Lipid metabolism

[Phosphatidylethanolamine (PE) biosynthesis, PA => PS => PE (module M00093, partly present)]
(1) Phosphatidate => CDP-diacylglycerol. CTP + Phosphatidate <=> Diphosphate + CDP-diacylglycerol (R01799, EC 2.7.7.41). Catalysed by phosphatidate cytidylyltransferase: EEI45_06795.
(2) CDP-diacylglycerol => Phosphatidylserine. CDP-diacylglycerol + L-Serine <=> CMP + Phosphatidylserine (R01800, EC 2.7.8.8). Catalysed by CDP-diacylglycerol---serine O-phosphatidyltransferase: EEI45_03335.
(3) Phosphatidylserine => Phosphatidylethanolamine. Reaction R02055. No gene is listed for this step.

[Further reactions]
* 1,2-Diacyl-sn-glycerol => Phosphatidate. ATP + 1,2-Diacyl-sn-glycerol <=> ADP + Phosphatidate (R02240, EC 2.7.1.107). Catalysed by diacylglycerol kinase (ATP): EEI45_06115, EEI45_00830.
* sn-Glycero-3-phosphocholine => sn-Glycerol 3-phosphate + Choline. sn-Glycero-3-phosphocholine + H2O <=> Choline + sn-Glycerol 3-phosphate (R01030, EC 3.1.4.46). Catalysed by glycerophosphoryl diester phosphodiesterase: EEI45_08375.
* sn-Glycerol 3-phosphate <=> Glycerone phosphate. sn-Glycerol 3-phosphate + NAD+ <=> Glycerone phosphate + NADH + H+ (R00842, EC 1.1.1.94). Catalysed by glycerol-3-phosphate dehydrogenase (NAD(P)+): EEI45_05415.
* sn-Glycerol 3-phosphate <=> Glycerone phosphate. sn-Glycerol 3-phosphate + NADP+ <=> Glycerone phosphate + NADPH + H+ (R00844, EC 1.1.1.94). Catalysed by glycerol-3-phosphate dehydrogenase (NAD(P)+): EEI45_05415.
* sn-Glycerol 3-phosphate => 1-Acyl-sn-glycerol 3-phosphate. Acyl phosphate + sn-Glycerol 3-phosphate <=> 1-Acyl-sn-glycerol 3-phosphate + Orthophosphate (R12241, EC 2.3.1.275). Catalysed by acyl phosphate:glycerol-3-phosphate acyltransferase: plsY (EEI45_05485).
* sn-Glycero-3-phosphoethanolamine => Ethanolamine + sn-Glycerol 3-phosphate. sn-Glycero-3-phosphoethanolamine + H2O <=> Ethanolamine + sn-Glycerol 3-phosphate (R01470, EC 3.1.4.46). Catalysed by glycerophosphoryl diester phosphodiesterase: EEI45_08375.
* CDP-diacylglycerol => Phosphatidylglycerophosphate. CDP-diacylglycerol + sn-Glycerol 3-phosphate <=> CMP + Phosphatidylglycerophosphate (R01801, EC 2.7.8.5). Catalysed by CDP-diacylglycerol---glycerol-3-phosphate 3-phosphatidyltransferase: pgsA (EEI45_06710).
* Phosphatidylglycerophosphate => Phosphatidylglycerol. Phosphatidylglycerophosphate + H2O <=> Phosphatidylglycerol + Orthophosphate (R02029, EC 3.1.3.27). Catalysed by phosphatidylglycerophosphatase C: EEI45_02370.
